Pathway: Amino sugar and nucleotide sugar metabolism - Heliangelus exortis (tourmaline sunangel)
KEGG pathway hek00520
Organism: Heliangelus exortis (tourmaline sunangel)
Derived from the reference map by orthology, which does not show that the pathway is active here.
Only part of this genome's gene assignments is listed here.
Class: Metabolism > Glycan biosynthesis and metabolism

UDP-Glc biosynthesis, Glc => UDP-Glc (module M00549, complete in this genome)
(1) alpha-D-Glucose => alpha-D-Glucose 6-phosphate. ATP + alpha-D-Glucose <=> ADP + alpha-D-Glucose 6-phosphate (R01786, EC 2.7.1.1). Catalysed by hexokinase: LOC139788831 (139788831), LOC139798420 (139798420), LOC139798421 (139798421), HK3 (139803088).
(2) alpha-D-Glucose 6-phosphate <=> D-Glucose 1-phosphate. D-Glucose 1-phosphate <=> alpha-D-Glucose 6-phosphate (R00959, EC 5.4.2.2). Catalysed by phosphoglucomutase: PGM1 (139798845).
(3) D-Glucose 1-phosphate <=> UDP-glucose. Reaction R00289.

Further reactions
UDP-glucose => UDP-glucuronate. UDP-glucose + H2O + 2 NAD+ <=> UDP-glucuronate + 2 NADH + 2 H+ (R00286, EC 1.1.1.22). Catalysed by UDPglucose 6-dehydrogenase: UGDH (139796092).
D-Mannose => D-Mannose 6-phosphate. ATP + D-Mannose <=> ADP + D-Mannose 6-phosphate (R01326, EC 2.7.1.1). Catalysed by hexokinase: LOC139788831, LOC139798420, LOC139798421, HK3.
Chitin => N-Acetyl-D-glucosamine. Chitin + H2O <=> N-Acetyl-D-glucosamine + Chitin (R01206, EC 3.2.1.14). Catalysed by chitinase: LOC139807557 (139807557).
N-Acetyl-D-mannosamine => N-Acetyl-D-mannosamine 6-phosphate. ATP + N-Acetyl-D-mannosamine <=> ADP + N-Acetyl-D-mannosamine 6-phosphate (R02705, EC 2.7.1.60). Catalysed by bifunctional UDP-N-acetylglucosamine 2-epimerase / N-acetylmannosamine kinase: GNE (139790199).
N-Acetyl-D-glucosamine 6-phosphate => D-Glucosamine 6-phosphate. N-Acetyl-D-glucosamine 6-phosphate + H2O <=> D-Glucosamine 6-phosphate + Acetate (R02059, EC 3.5.1.25). Catalysed by N-acetylglucosamine-6-phosphate deacetylase: AMDHD2 (139803907).
D-Glucosamine => D-Glucosamine 6-phosphate. ATP + D-Glucosamine <=> ADP + D-Glucosamine 6-phosphate (R01961, EC 2.7.1.1). Catalysed by hexokinase: LOC139788831, LOC139798420, LOC139798421, HK3.
Chitin => Chitobiose. Chitin + H2O <=> Chitobiose + Chitin (R02334, EC 3.2.1.14). Catalysed by chitinase: LOC139807557.
D-Fructose => D-Fructose 6-phosphate. ATP + D-Fructose <=> ADP + D-Fructose 6-phosphate (R00760, EC 2.7.1.1). Catalysed by hexokinase: LOC139788831, LOC139798420, LOC139798421, HK3.

Modules complete in this genome
UDP-Glc biosynthesis, Glc => UDP-Glc (M00549)
GDP-Man biosynthesis, Man => GDP-Man (M01015)
